Complex: Predicted complex MICALL1-RTKN2
Organism: Homo sapiens
Complex Portal accession: CPX-16873

Components:
1. RTKN2 (Rhotekin-2, UniProt Q8IZC4)
2. MICALL1 (MICAL-like protein 1, UniProt Q8N3F8)

hu.MAP: huMAP3_11537.1
Evidence: machine learning method evidence used in automatic assertion (ECO:0008004)